D-glucarate degradation in Pandoraea oxalativorans

Class: Carbohydrate acid metabolism. Proteins placed by automatic annotation (unreviewed entries).

Sub-pathway: 2,5-dioxopentanoate from D-glucarate
Step 1 of 2: glucarate dehydratase (EC 4.2.1.40). Genes: MB84_19395 (A0A0E3YEC3)
  D-glucarate = 5-dehydro-4-deoxy-D-glucarate + H2O [RHEA:14573]
Step 2 of 2: 5-dehydro-4-deoxyglucarate dehydratase (EC 4.2.1.41). Genes: MB84_24745 (A0A0E3YFN0)
  5-dehydro-4-deoxy-D-glucarate + H(+) = 2,5-dioxopentanoate + CO2 + H2O [RHEA:24608]
